Glycerophospholipid metabolism in Pseudoduganella guangdongensis

Class: Membrane lipid metabolism. Proteins placed by automatic annotation (unreviewed entries).

Member: glycerol-3-phosphate dehydrogenase [NAD(P)(+)] (EC 1.1.1.94); glycerol-3-phosphate dehydrogenase (NAD(+)) (EC 1.1.1.8). Genes: gpsA (GTP41_18745, A0A6N9HKK9)
  sn-glycerol 3-phosphate + NAD(+) = dihydroxyacetone phosphate + NADH + H(+) [RHEA:11092]
  sn-glycerol 3-phosphate + NADP(+) = dihydroxyacetone phosphate + NADPH + H(+) [RHEA:11096]
